Abl
Organism: Drosophila melanogaster
Protein name: Tyrosine-protein kinase Abl

Ligands in cell-cell communication lists:
CG7432: listed by FlyPhoneDB2; other; moderate rank; prediction
Lapsyn: listed by FlyPhoneDB2; other; moderate rank; prediction
Timp (Tissue inhibitor of metalloproteinase): listed by FlyPhoneDB2; other; moderate rank; prediction